One subsystem of 1307443.5 (emmamglass/PATHGENN), a genome-scale metabolic model of Fusobacterium hwasookii ChDC F206: 4 reactions and 5 genes.
The model file names no subsystems; reactions are grouped by the subsystem or pathway that their identifiers have in BiGG, VMH, KEGG or MetaCyc, so a group may be only a fragment of its pathway.
Gene identifiers with a prefix, such as rer:RER_54220, appear to be sequence matches in KEGG and can belong to other species.

reaction | equation | compartment | EC | gene rule | PMID
2,5-Dihydro-5-oxofuran-2-acetate lyase (decyclizing) | cis,cis-Muconate + H+ <-> (+)-Muconolactone | cytosol | 5.5.1.1 | rer:RER_54220 | -
4-Carboxymuconolactone carboxy-lyase | 4-Carboxymuconolactone + H+ -> 3-oxoadipate-enol-lactone + CO2 | cytosol | 4.1.1.44 | rsc:RCFBP_11121 or vbc:C5Q97_18630 | -
(S)-3-Hydroxybutanoyl-CoA:NADP+ oxidoreductase | NADPH + H+ + Acetoacetyl-CoA <-> (S)-3-Hydroxybutyryl-CoA + NADP | cytosol | 1.1.1.157 | fhw:RN87_08035 | -
Glutaconyl Coenzyme A Decarboxylase | Glutaconyl-1-CoA + H+ -> CO2 + Crotonyl-CoA | cytosol | 4.1.1.70, 7.2.4.e | fhw:RN87_11195 | -

Genes: rer:RER_54220, rsc:RCFBP_11121, vbc:C5Q97_18630, fhw:RN87_08035, fhw:RN87_11195

Subsystem: Benzoate degradation